Protein biosynthesis > aminoacyl-tRNA synthetase activities > valine-tRNA ligase
Aquilegia oxysepala, MapMan bin assignment (PLAZA 5.0)

Identifier: 17.2.22
Parent bin: Protein biosynthesis > aminoacyl-tRNA synthetase activities

Genes assigned to this bin (4):
Aqoxy2G00612, Aqoxy2G00888, Aqoxy2G03097, Aqoxy7G00465
